EMBL GEMs Salinihabitans flavidus DSM 27842: Fatty acid activation
Organism: Salinihabitans flavidus DSM 27842
3 reactions and 5 genes.
The model file names no subsystems; reactions are grouped by the subsystem or pathway that their identifiers have in BiGG, VMH, KEGG or MetaCyc, so a group may be only a fragment of its pathway.

1. Fatty acid  CoA ligase  hexadecanoate, EC 6.2.1.3
   ATP + Coenzyme A + Hexadecanoate (n-C16:0) -> AMP + Palmitoyl-CoA (n-C16:0CoA) + Diphosphate  (cytosol)
   Genes: WP_093115486.1 or WP_093116279.1 or WP_093117109.1 or WP_093117620.1 or WP_093119732.1

2. Fatty acid  CoA ligase  hexadecenoate
   ATP + Coenzyme A + Hexadecenoate (n-C16:1) -> AMP + Hexadecenoyl-CoA (n-C16:1CoA) + Diphosphate  (cytosol)
   Genes: WP_093115486.1 or WP_093117109.1 or WP_093117620.1 or WP_093119732.1

3. Fatty acid  CoA ligase  octadecenoate
   ATP + Coenzyme A + Octadecenoate (n-C18:1) -> AMP + Octadecenoyl-CoA (n-C18:1CoA) + Diphosphate  (cytosol)
   Genes: WP_093115486.1 or WP_093117109.1 or WP_093117620.1 or WP_093119732.1